Organism: Mus musculus (translated from human by orthology)

Regulation collected from pathway and interaction resources:
- Signalling regulators without a cited paper, each activates [this gene product]: Csnk2a1 [PhosphoNetworks, Wang]
- Ar (Androgen receptor) regulates transcription of [this gene product] [HTRIdb; PMID 20610535]

Target: Zcrb1
Identifier: Q9CZ96
Protein name: Zinc finger CCHC-type and RNA-binding motif-containing protein 1